EMBL GEMs Pararhizobium polonicum F5 1: Glyoxylate and dicarboxylate metabolism
Organism: Pararhizobium polonicum F5 1
3 reactions and 7 genes.
The model file names no subsystems; reactions are grouped by the subsystem or pathway that their identifiers have in BiGG, VMH, KEGG or MetaCyc, so a group may be only a fragment of its pathway.

1. Glycolate oxidase (GLYCTO1), EC 1.1.3.15
   Glycolate + O2 => Glyoxylate + Hydrogen peroxide  (cytosol)
   Genes: WP_068954736.1 or (WP_068957773.1 and WP_068957775.1 and WP_068957777.1)

2. Glyoxylate oxidase (GLXO1)
   Glyoxylate + H2O + NAD+ => 2 H+ + NADH + Oxalate  (cytosol)
   Genes: WP_068954596.1 or WP_068956803.1

3. Glycine oxidase (GLYO1), EC 1.4.3.19, 1.4.3.3
   Glycine + H2O + O2 => Glyoxylate + Hydrogen peroxide + Ammonium  (cytosol)
   Genes: WP_068950943.1

Genes: WP_068954596.1, WP_068956803.1, WP_068954736.1, WP_068957773.1, WP_068957775.1, WP_068957777.1, WP_068950943.1